Protein neddylation in Lynx pardinus

Class: Protein modification. Proteins placed by automatic annotation (unreviewed entries).

Other members. Genes: LYPA_23C007475 (A0A485N9G6), LYPA_23C010224 (A0A485PG82)
